Organism: Hordeum vulgare
Source: MapMan bin assignment (PLAZA 5.0)

Xylosyltransferase (2):
Horvu_MOREX_5H01G047300, Horvu_MOREX_7H01G153000

MapMan bin: Cell wall organisation > pectin > xylogalacturonan > biosynthesis
Identifier: 21.3.4.1
Parent bin: Cell wall organisation > pectin > xylogalacturonan
Child terms with annotated genes: Cell wall organisation > pectin > xylogalacturonan > biosynthesis > xylogalacturonan xylosyltransferase (2)
